Pyridoxal 5'-phosphate salvage pathway

Organism: Eragrostis curvula
Source: Plant Reactome R-ECU-1119534; GO: pyridoxal 5'-phosphate salvage (GO:0009443)

Inferred computationally, by protein orthology, from the curated rice pathway; names of forms and residue numbers follow that pathway's proteins.

Parent pathway: Cofactor biosyntheses

Steps, following the curated links (steps without a link are placed after those that make their inputs):

Reaction 1: ATP+pyridoxamine->ADP+pyridoxamine 5'-phosphate
Reaction: ATP + PXA => PXAP + ADP
Takes place in: cytosol
Enzyme or catalyst: Homologues of pyridoxal kinase (LOC_OS12G40830.1), pyridoxal kinase activity (EC 2.7.1.35)
Where:
  PXA = pyridoxamine
  PXAP = pyridoxamine 5'-phosphate
  Homologues of pyridoxal kinase (LOC_OS12G40830.1) = any of EJB05_54243, EJB05_00572
Leads to: step 2

Reaction 2: Pyridoxamine-phosphate oxidase
Reaction: PXAP + H2O + O2 => H2O2 + NH3 + PXLP
Takes place in: cytosol
Enzyme or catalyst: pyridoxal 5'-phosphate synthase, pyridoxamine phosphate oxidase activity (EC 1.4.3.5)
Where:
  PXLP = pyridoxal 5'-phosphate(2-)
  pyridoxal 5'-phosphate synthase = any of EJB05_08267, EJB05_22516

Reaction 3: pyridoxal 5'-phosphate synthase
Reaction: PDXP + O2 => H2O2 + PXLP
Takes place in: cytosol
Enzyme or catalyst: pyridoxal 5'-phosphate synthase, pyridoxamine phosphate oxidase activity (EC 1.4.3.5)
Where:
  PDXP = pyridoxine 5'-phosphate

Reaction 4: Pyridoxal kinase
Reaction: ATP + PXL => ADP + PXLP
Takes place in: cytosol
Enzyme or catalyst: Homologues of pyridoxal kinase (LOC_OS12G40830.1), pyridoxal kinase activity (EC 2.7.1.35)
Where:
  PXL = pyridoxal

Participating genes (4): EJB05_00572, EJB05_08267, EJB05_22516, EJB05_54243